(R)-pantothenate biosynthesis in Lentzea aerocolonigenes

Class: Cofactor biosynthesis. Proteins placed by automatic annotation (unreviewed entries).

Sub-pathway: (R)-pantoate from 3-methyl-2-oxobutanoate
Step 1 of 2: 3-methyl-2-oxobutanoate hydroxymethyltransferase (EC 2.1.2.11). Genes: panB (UK23_21255, A0A0F0GV00)
  (6R)-5,10-methylene-5,6,7,8-tetrahydrofolate + 3-methyl-2-oxobutanoate + H2O = 2-dehydropantoate + (6S)-5,6,7,8-tetrahydrofolate [RHEA:11824]

Sub-pathway: beta-alanine from L-aspartate
Step 1 of 1: aspartate 1-decarboxylase (EC 4.1.1.11). Genes: panD (UK23_41015, A0A0F0GIB4)
  L-aspartate + H(+) = beta-alanine + CO2 [RHEA:19497]

Sub-pathway: (R)-pantothenate from (R)-pantoate and beta-alanine
Step 1 of 1: pantoate--beta-alanine ligase (AMP-forming) (EC 6.3.2.1). Genes: panC (UK23_41020, A0A0F0GJV7)
  (R)-pantoate + beta-alanine + ATP = (R)-pantothenate + AMP + diphosphate + H(+) [RHEA:10912]
